# Thiamine metabolism - Puccinia graminis
KEGG pathway pgr00730
Organism: Puccinia graminis (Eukaryotes > Fungi > Basidiomycetes > Pucciniomycetes)
Genes are placed on KEGG's reference pathway by orthology. The organism may not use every step.
Class: Metabolism > Metabolism of cofactors and vitamins

Thiamine biosynthesis, pyridoxal-5P => TMP/thiamine/TPP (module M00898, complete in this genome):
(1) Glycine + NAD+ => ADP-5-ethyl-4-methylthiazole-2-carboxylate. NAD+ + Glycine + [Protein]-L-cysteine <=> ADP-5-ethyl-4-methylthiazole-2-carboxylate + Nicotinamide + [Protein]-dehydroalanine + 3 H2O (R10685, EC 2.4.2.60). Catalysed by cysteine-dependent adenosine diphosphate thiazole synthase: PGTG_01304.
(2) ADP-5-ethyl-4-methylthiazole-2-carboxylate => 2-(2-Carboxy-4-methylthiazol-5-yl)ethyl phosphate. Reaction R10711. No gene is listed for this step.
(3) New starting compound: Pyridoxal phosphate => 4-Amino-2-methyl-5-(phosphooxymethyl)pyrimidine. Pyridoxal phosphate + L-Histidine <=> 4-Amino-2-methyl-5-(phosphooxymethyl)pyrimidine (R10686). Catalysed by pyrimidine precursor biosynthesis enzyme: PGTG_10151.
(4) 4-Amino-2-methyl-5-(phosphooxymethyl)pyrimidine => 4-Amino-5-hydroxymethyl-2-methylpyrimidine diphosphate. ATP + 4-Amino-2-methyl-5-(phosphooxymethyl)pyrimidine <=> ADP + 4-Amino-5-hydroxymethyl-2-methylpyrimidine diphosphate (R04509, EC 2.7.4.7). Catalysed by hydroxymethylpyrimidine/phosphomethylpyrimidine kinase / thiaminase: PGTG_06172.
(5) 4-Amino-5-hydroxymethyl-2-methylpyrimidine diphosphate + 2-(2-Carboxy-4-methylthiazol-5-yl)ethyl phosphate => Thiamin monophosphate. 4-Amino-5-hydroxymethyl-2-methylpyrimidine diphosphate + 2-(2-Carboxy-4-methylthiazol-5-yl)ethyl phosphate <=> Thiamin monophosphate + Diphosphate + CO2 (R10712, EC 2.5.1.3). Catalysed by thiamine-phosphate diphosphorylase / hydroxyethylthiazole kinase: PGTG_08842.
(6) Thiamin monophosphate => Thiamine. Thiamin monophosphate + H2O <=> Thiamine + Orthophosphate (R02135, EC 3.1.3.1, 3.1.3.2). Catalysed by alkaline phosphatase: PGTG_09482; low molecular weight phosphotyrosine protein phosphatase: PGTG_10493.
(7) Thiamine => Thiamin diphosphate. ATP + Thiamine <=> AMP + Thiamin diphosphate (R00619, EC 2.7.6.2). Catalysed by thiamine pyrophosphokinase: PGTG_06429, PGTG_13972.

Further reactions:
5-(2-Hydroxyethyl)-4-methylthiazole => 4-Methyl-5-(2-phosphooxyethyl)thiazole. ATP + 5-(2-Hydroxyethyl)-4-methylthiazole <=> ADP + 4-Methyl-5-(2-phosphooxyethyl)thiazole (R04448, EC 2.7.1.50). Catalysed by thiamine-phosphate diphosphorylase / hydroxyethylthiazole kinase: PGTG_08842.
4-Amino-5-hydroxymethyl-2-methylpyrimidine => 4-Amino-2-methyl-5-(phosphooxymethyl)pyrimidine. ATP + 4-Amino-5-hydroxymethyl-2-methylpyrimidine <=> ADP + 4-Amino-2-methyl-5-(phosphooxymethyl)pyrimidine (R03471, EC 2.7.1.49). Catalysed by hydroxymethylpyrimidine/phosphomethylpyrimidine kinase / thiaminase: PGTG_06172.
4-Amino-5-hydroxymethyl-2-methylpyrimidine diphosphate + 4-Methyl-5-(2-phosphooxyethyl)thiazole => Thiamin monophosphate. 4-Amino-5-hydroxymethyl-2-methylpyrimidine diphosphate + 4-Methyl-5-(2-phosphooxyethyl)thiazole <=> Diphosphate + Thiamin monophosphate (R03223, EC 2.5.1.3). Catalysed by thiamine-phosphate diphosphorylase / hydroxyethylthiazole kinase: PGTG_08842.
Thiamin diphosphate => Thiamin triphosphate. Thiamin diphosphate + ADP <=> Thiamin triphosphate + AMP (R11319, EC 2.7.4.3). Catalysed by adenylate kinase: PGTG_01071.
Thiamine => 4-Amino-5-hydroxymethyl-2-methylpyrimidine + 5-(2-Hydroxyethyl)-4-methylthiazole. Thiamine + H2O <=> 4-Amino-5-hydroxymethyl-2-methylpyrimidine + 5-(2-Hydroxyethyl)-4-methylthiazole + H+ (R02133, EC 3.5.99.2). Catalysed by hydroxymethylpyrimidine/phosphomethylpyrimidine kinase / thiaminase: PGTG_06172.
4-Amino-5-aminomethyl-2-methylpyrimidine => 4-Amino-5-hydroxymethyl-2-methylpyrimidine. 4-Amino-5-aminomethyl-2-methylpyrimidine + H2O <=> 4-Amino-5-hydroxymethyl-2-methylpyrimidine + Ammonia (R09993, EC 3.5.99.2). Catalysed by hydroxymethylpyrimidine/phosphomethylpyrimidine kinase / thiaminase: PGTG_06172.
[Enzyme]-cysteine + L-Cysteine => [Enzyme]-S-sulfanylcysteine. [Enzyme]-cysteine + L-Cysteine <=> [Enzyme]-S-sulfanylcysteine + L-Alanine (R07460, EC 2.8.1.7). Catalysed by cysteine desulfurase: PGTG_05047, PGTG_12413.

Modules complete in this genome:
Thiamine biosynthesis, pyridoxal-5P => TMP/thiamine/TPP (M00898)
